1848904.3 (emmamglass/ProbioticsAndWomensHealth), a genome-scale metabolic model of Capnocytophaga stomatis: subsystems with one or two reactions
The model file names no subsystems; reactions are grouped by the subsystem or pathway that their identifiers have in BiGG, VMH, KEGG or MetaCyc, so a group may be only a fragment of its pathway.
Gene identifiers with a prefix, such as mag:amb1082, appear to be sequence matches in KEGG and can belong to other species.

N-Glycan biosynthesis
1. GDPmannose:dolichyl-phosphate O-beta-D-mannosyltransferase (rxn05918_c), EC 2.4.1.83
   GDP-mannose + Dolichyl phosphate + H+ ⇌ Dolichyl phosphate D-mannose + GDP  (cytosol)
   Genes: mag:amb1082 or mmq:MmarC5_1627 or csto:CGC58_10765 or bsol:FSW04_22570

Kdo transfer to lipid IVA III (Chlamydia)
1. Cmp-3-Deoxy-D-Manno-Oct-2-Ulosonate:(Kdo)2-Lipid Iva 3-Deoxy-D-Manno-Oct-2-Ulosonate Transferase [(2->8) Glycosidic Bond-Forming] (rxn16607_c), EC 2.4.99.14
   CMP-KDO + kdo2-lipid iva ⇌ Kdo3-lipid IVA + CMP + H+  (cytosol)
   Genes: csto:CGC58_07430 or hor:Hore_18890

molybdenum cofactor biosynthesis
1. Adenylyl-Molybdopterin:Molybdate Molybdate Transferase (Amp-Forming) (rxn16583_c), EC 2.10.1.1
   Molybdate + 5'-O-{[({[(5aR,8R,9aR)-2-amino-4-oxo-6-sulfanyl-7-sulfido-3,5,5a,8,9a,10-hexahydro-4H-pyrano[3,2-g]pteridin-8-yl]methoxy}phosphinato)oxy]phosphinato}adenosine + H+ ⇌ Mo-molybdopterin + H2O + AMP  (cytosol)
   Genes: iva:Isova_2221 or aai:AARI_04680 or bcon:NL30_23275

Fluorobenzoate degradation
1. 5-fluoromuconolactone lactonohydrolase (rxn07908_c), EC 3.1.1.45
   5-Fluoromuconolactone + H2O ⇌ F- + 2 H+ + Maleylacetate  (cytosol)
   Genes: ann:EH233_18185 or thc:TCCBUS3UF1_17280 or lgl:AO203_08880 or beba:BWI17_16930
2. 4-fluoromuconolactone lactonohydrolase (rxn07909_c), EC 3.1.1.45
   4-Fluoromuconolactone + H2O ⇌ 2 H+ + F- + Maleylacetate  (cytosol)
   Genes: ann:EH233_18185 or thc:TCCBUS3UF1_17280 or lgl:AO203_08880 or beba:BWI17_16930

Biosynthesis of unsaturated fatty acids
1. rxn07573 (rxn07573_c), EC 1.1.1.-
   3-Oxostearoyl-CoA + NADPH + H+ ⇌ 3-Hydroxystearoyl-CoA + NADP  (cytosol)
   Genes: csto:CGC58_01120 or win:WPG_0611

Glycosphingolipid biosynthesis - ganglio series
1. N-Acetyl-D-galactosaminyl-(N-acetylneuraminyl)-D-galactosyl-D- glucosylceramide N-acetylhexosaminohydrolase (rxn15478_c), EC 3.2.1.52
   GM2 + H2O ⇌ N-Acetyl-beta-D-galactosamine + GM3  (cytosol)
   Genes: ark:D6B99_12610 or csto:CGC58_07290 or csto:CGC58_07975 or csto:CGC58_07615 or gdj:Gdia_1396 or agi:FSB73_02400 or csto:CGC58_08405 or csto:CGC58_09445 or fgg:FSB75_00750 or smb:smi_1537

lactose degradation II
1. 3-Ketolactose Hydrolase (rxn38162_c), EC 3.2.1.23
   3-Ketolactose + H2O ⇌ beta-D-Glucose + 3-Keto-beta-D-galactose  (cytosol)
   Genes: csto:CGC58_06395 or csto:CGC58_08965 or sur:STAUR_1759 or csto:CGC58_08550 or csto:CGC58_08895 or alus:STSP2_02529

Drug metabolism - cytochrome P450
1. 4-Glutathionyl Cyclophosphamide Hydrolase (rxn11808_c), EC 2.5.1.18
   Aldophosphamide + GSH ⇌ 4-Glutathionyl cyclophosphamide + H2O  (cytosol)
   Genes: mrm:A7982_02346

Ethylbenzene degradation
1. R05506 (rxn33363_c), EC 2.3.1.-, 2.3.1.16
   Benzoyl acetyl-CoA + CoA ⇌ Benzoyl-CoA + Acetyl-CoA  (cytosol)
   Genes: csto:CGC58_00850

Ascorbate and aldarate metabolism
1. L-Gulono-1,4-lactone lactonohydrolase (rxn32924_c), EC 3.1.1.17, 3.1.1.25
   L-Gulonolactone + H2O ⇌ Gulonate + H+  (cytosol)
   Genes: psl:Psta_4204 or add:HUW48_06260
2. L-ascorbate 6-phosphate lactonase (rxn07492_c), EC 3.1.1.-
   L-Ascorbate 6-phosphate + H2O ⇌ 3-keto-L-gulonate-6-phosphate  (cytosol)
   Genes: plh:VT85_18200

Caprolactam degradation
1. epsilon-Caprolactone lactonohydrolase (rxn02663_c), EC 3.1.1.-, 3.1.1.17
   2-Oxepanone + H2O → 6-Hydroxyhexanoate + H+  (cytosol)
   Genes: psl:Psta_4204 or add:HUW48_06260
2. N-cyclohexylformamide hydro-lyase (rxn04023_c), EC 4.2.1.103
   N-Cyclohexylformamide + H+ ⇌ Cyclohexyl isocyanide + H2O  (cytosol)
   Genes: gur:Gura_3530

pyruvate fermentation to acetate and lactate I
1. Pyruvate Dehydrogenase (rxn30418_c), EC 1.2.1.-, 1.2.1.M10, 1.2.4.1
   NAD + CoA + Pyruvate ⇌ NADH + CO2 + Acetyl-CoA  (cytosol)
   Genes: csto:CGC58_01100 or csto:CGC58_10300 or csto:CGC58_00470 or csto:CGC58_11355 or csto:CGC58_11350

superpathway of cytosolic glycolysis (plants), pyruvate dehydrogenase and TCA cycle
1. 2-Oxoglutarate dehydrogenase complex (rxn17745_c), EC 1.2.1.M9, 1.2.4.2, 1.8.1.4
   NAD + CoA + 2-Oxoglutarate ⇌ NADH + CO2 + Succinyl-CoA  (cytosol)
   Genes: csto:CGC58_01100 or csto:CGC58_09185 or csto:CGC58_00470 or csto:CGC58_09565 or csto:CGC58_09205

Inositol phosphate metabolism
1. D-Chiro-Inositol:Nad+ Oxidoreductase (rxn16798_c), EC 1.1.1.18, 1.1.1.369
   (+)-chiro-inositol + NAD ⇌ (2R,3R,4S,5S,6R)-2,3,4,5,6-pentahydroxycyclohexanone + NADH + H+  (cytosol)
   Genes: pet:PEIBARAKI_5941 or vte:BHY08_01340
2. scyllo-inositol:NADP+ oxidoreductase (rxn16801_c), EC 1.1.1.-, 1.1.1.371
   scyllo-Inositol + NADP ⇌ NADPH + H+ + 2-Inosose  (cytosol)
   Genes: csto:CGC58_03840 or mass:CR152_07745

Limonene and pinene degradation
1. Perillyl-alcohol:NAD+ oxidoreductase (rxn02772_c), EC 1.1.1.144
   Perillyl alcohol + NAD ⇌ Perillaldehyde + NADH + H+  (cytosol)
   Genes: ag:AAC25032

C5-Branched dibasic acid metabolism
1. Itaconate--CoA ligase (ADP-forming) (rxn30152_c), EC 6.2.1.5
   Itaconate + ATP + CoA ⇌ Itaconyl-CoA + ADP + Phosphate  (cytosol)
   Genes: csto:CGC58_01875 or csto:CGC58_10745

beta-alanine biosynthesis II
1. Propionate--Coa Ligase (rxn28089_c), EC 6.2.1.1, 6.2.1.17
   ATP + CoA + Propionate → PPi + AMP + H+ + Propionyl-CoA  (cytosol)
   Genes: csto:CGC58_02060

enterobacterial common antigen biosynthesis
1. Udp-N-Acetyl-D-Glucosamine:Undecaprenyl-Phosphate N-Acetyl-D-Glucosamine Phosphotransferase (rxn08040_c), EC 2.7.8.33
   UDP-N-acetylglucosamine + Undecaprenylphosphate ⇌ Undecaprenyl diphospho N-acetyl-glucosamine + UMP  (cytosol)
   Genes: csto:CGC58_06090 or ffa:FFWV33_16615

Fatty Acid Degradation
1. Long-Chain-3-Hydroxyacyl-Coa Dehydrogenase (rxn27455_c), EC 1.1.1.211, 1.1.1.35
   (S)-3-Hydroxybutyryl-CoA + NAD ⇌ Acetoacetyl-CoA + NADH + H+  (cytosol)
   Genes: csto:CGC58_10225
2. Butanoyl-CoA:oxygen 2-oxidoreductase (rxn31412_c), EC 1.3.3.6, 1.3.8.1, 1.3.99.-
   FAD + Butyryl-CoA ⇌ Crotonyl-CoA + FADH2  (cytosol)
   Genes: fnu:FN1424 or gaa:HX109_08920 or eat:EAT1b_0815

nylon-6 oligomer degradation
1. N-(6-Aminohexanoyl)-6-aminohexanoate amidohydrolase (rxn00044_c), EC 3.5.1.46
   N-(6-Aminohexanoyl)-6-aminohexanoate + H2O ⇌ 2 Epsilcapramine  (cytosol)
   Genes: ag:BAA05087

Taurine and hypotaurine metabolism
1. Acetate Kinase (Ec:2.7.2.1) (rxn34299_c), EC 2.7.2.15
   ATP + Acetate ⇌ Acetylphosphate + ADP  (cytosol)
   Genes: achr:C2U31_11105 or csto:CGC58_00885
2. Acetyl-Coa:Phosphate Acetyltransferase (rxn34298_c), EC 2.3.1.8
   Phosphate + Acetyl-CoA ⇌ CoA + Acetylphosphate  (cytosol)
   Genes: csto:CGC58_00895

fatty acid beta-oxidation II (peroxisome)
1. Acyl-Coa Oxidase (rxn35693_c), EC 1.3.3.6
   O2 + Hexanoyl-CoA → (2E)-Hexenoyl-CoA + H2O2  (cytosol)
   Genes: fnu:FN1424 or gaa:HX109_08920 or eat:EAT1b_0815

Butanoate metabolism
1. RXN-8889 (rxn25216_c), EC 2.8.3.-
   4-Hydroxybutanoate + Acetyl-CoA ⇌ 4-Hydroxybutyryl-CoA + Acetate  (cytosol)
   Genes: ial:IALB_2182

glycerol degradation V
1. Phosphoenolpyruvate:glycerone phosphotransferase (rxn00745_c), EC 2.7.1.121
   Glycerone + Phosphoenolpyruvate → Pyruvate + Glycerone-phosphate  (cytosol)
   Genes: cmr:Cycma_3164

D-Alanine metabolism
1. ALAR (rxn38030_c), EC 5.1.1.1
   L-Alanine ⇌ D-Alanine  (cytosol)
   Genes: cbar:PATL70BA_3290 or csto:CGC58_07990
2. ALAALAr (rxn38070_c), EC 6.3.2.4
   2 D-Alanine + ATP → Ala-Ala + ADP + Phosphate + H+  (cytosol)
   Genes: csto:CGC58_12360

Butirosin and neomycin biosynthesis
1. FMNH2:NAD+ oxidoreductase (rxn03974_c), EC 1.5.1.-, 1.5.1.29, 1.5.1.39
   FMNH2 + NAD ⇌ FMN + NADH + H+  (cytosol)
   Genes: lje:BUE77_07800

superpathway of (Kdo)2-lipid A biosynthesis
1. D-Arabinose-5-Phosphate Aldose-Ketose-Isomerase (rxn32044_c), EC 5.3.1.13
   D-Ribulose5-phosphate ⇌ D-Arabinose5-phosphate  (cytosol)
   Genes: csto:CGC58_02505

Cyanoamino acid metabolism
1. (R)-Prunasin beta-D-glucohydrolase (rxn15343_c), EC 3.2.1.118
   H2O + (R)-Prunasin ⇌ Mandelonitrile + ALPHA-D-GLUCOSE  (cytosol)
   Genes: nao:Y958_17260 or csto:CGC58_05760
2. amygdalin beta-glucosidase (rxn15387_c), EC 3.2.1.117
   (R)-Prunasin + ALPHA-D-GLUCOSE ⇌ (R)-Amygdalin + H2O  (cytosol)
   Genes: nao:Y958_17260 or csto:CGC58_05760

Phenylpropanoid biosynthesis
1. Beta-D-Glucosyl-2-Coumarinate Glucohydrolase (rxn33569_c), EC 3.2.1.21
   beta-D-Glucosyl-2-coumarinate + H2O ⇌ 2-Coumarinate + beta-D-Glucose  (cytosol)
   Genes: nao:Y958_17260 or csto:CGC58_05760
2. S-Adenosyl-L-Methionine:Caffeoyl-Coa 3-O-Methyltransferase (rxn33703_c), EC 2.1.1.104
   5-Hydroxyferuloyl-CoA + S-Adenosyl-L-methionine ⇌ Sinapoyl-CoA + S-Adenosyl-homocysteine + H+  (cytosol)
   Genes: csto:CGC58_03870

beta-Alanine metabolism
1. L-Aspartate 1-Carboxy-Lyase (Beta-Alanine-Forming) (rxn00346_c), EC 4.1.1.11, 4.1.1.15
   L-Aspartate + H+ → beta-Alanine + CO2  (cytosol)
   Genes: csto:CGC58_00060
2. Pantoate:Beta-Alanine Ligase (Amp-Forming) (rxn35352_c), EC 6.3.2.1
   beta-Alanine + Pantoate + ATP → PPi + AMP + 2 H+ + PAN  (cytosol)
   Genes: csto:CGC58_11345

Aminoacyl-tRNA biosynthesis
1. Glu-Trna(Gln):L-Glutamine Amido-Ligase(Adp-Forming) (rxn10534_c), EC 6.3.5.7
   Glu-tRNA(Gln) + H2O + ATP + L-Glutamine ⇌ Gln-tRNA(Gln) + ADP + Phosphate + L-Glutamate + H+  (cytosol)
   Genes: tgy:X802_08105

Aminobenzoate degradation
1. vanillin:NAD oxidoreductase (rxn03969_c), EC 1.2.1.67
   Vanillin + H2O + NAD ⇌ Vanillate + NADH + 2 H+  (cytosol)
   Genes: pstg:E8M01_18255
2. Acylamide aminohydrolase (rxn03869_c), EC 3.5.1.4
   Benzamide + H2O → Benzoate + NH3  (cytosol)
   Genes: bsed:DN745_04490 or lagg:B0E33_10030

Biosynthesis of ansamycins
1. 1-deoxy-1-imino-D-erythrose 4-phosphate synthase (rxn38499_c), EC 2.2.1.1
   Aminofructose 6-phosphate + ribose-5-phosphate ⇌ Iminoerythrose 4-phosphate + Sedoheptulose7-phosphate  (cytosol)
   Genes: csto:CGC58_00135 or csto:CGC58_00170

Carbon fixation in photosynthetic organisms
1. Transketolase, Putative (rxn31366_c), EC 2.2.1.1
   D-fructose-6-phosphate + Glyceraldehyde3-phosphate ⇌ D-Erythrose4-phosphate + D-Xylulose5-phosphate  (cytosol)
   Genes: csto:CGC58_00135 or csto:CGC58_00170
2. Sedoheptulose 1,7-Bisphosphate D-Glyceraldehyde-3-Phosphate-Lyase (rxn31868_c), EC 4.1.2.-, 4.1.2.13
   Glycerone-phosphate + D-Erythrose4-phosphate ⇌ Sedoheptulose 1,7-bisphosphate  (cytosol)
   Genes: csto:CGC58_00425

Arachidonic acid metabolism
1. Glutathione: 15-HPETE oxidoreductase (rxn04841_c), EC 1.11.1.9
   15(S)-HPETE + 2 GSH → Oxidized glutathione + 15(S)-HETE + H2O  (cytosol)
   Genes: csto:CGC58_09510
2. Glutathione: 5-HPETE oxidoreductase (rxn04840_c), EC 1.11.1.9
   5(S)-HPETE + 2 GSH → 5-HETE + H2O + Oxidized glutathione  (cytosol)
   Genes: csto:CGC58_09510

Styrene degradation
1. Acrylamidase (rxn38278_c), EC 3.5.1.4
   Acrylamide + H2O → Acrylate + NH3  (cytosol)
   Genes: bsed:DN745_04490 or lagg:B0E33_10030
2. rxn03704 (rxn03704_c), EC 1.13.11.2
   3-Vinylcatechol + O2 → 2-Hydroxy-6-oxoocta-2,4,7-trienoate + H+  (cytosol)
   Genes: sdj:NCTC13534_00262

Xylene degradation
1. 4-Methylcatechol:oxygen 2,3-oxidoreductase(decyclizing) (rxn03607_c), EC 1.13.11.2
   4-Methylcatechol + O2 → 2-Hydroxy-5-methyl-cis,cis-muconic semialdehyde + H+  (cytosol)
   Genes: sdj:NCTC13534_00262
2. 3-Methylcatechol:oxygen 2,3-oxidoreductase(decyclizing) (rxn02861_c), EC 1.13.11.2
   3-Methylcatechol + O2 → 2-Hydroxy-6-oxo-hept-2,4-dienoate + H+  (cytosol)
   Genes: sdj:NCTC13534_00262

superpathway of seleno-compound metabolism
1. O3-Acetyl-L-serine acetate-lyase (adding hydrogen sulfide) (rxn35480_c), EC 2.5.1.47
   O-Acetyl-L-serine + Selenide ⇌ Selenocysteine + Acetate  (cytosol)
   Genes: pfla:Pflav_073950

Biosynthesis of type II polyketide backbone
1. R09259 (rxn16119_c)
   3,5,7,9,11,13,15-Heptaoxo-hexadecanoyl-[acp] ⇌ 7,9,12-Octaketide intermediate 1  (cytosol)
   Genes: kphy:AOZ06_32105

Lysine degradation
1. glutarate-semialdehyde:NAD+ oxidoreductase (rxn01729_c), EC 1.2.1.20
   5-Oxopentanoate + H2O + NAD ⇌ Glutarate + NADH + 2 H+  (cytosol)
   Genes: csto:CGC58_08645

Polyketide sugar unit biosynthesis
1. Dtdp-3-Amino-3,4,6-Trideoxy-D-Glucose:2-Oxoglutarate Aminotransferase (rxn04288_c), EC 2.6.1.-
   dTDP-3-oxo-4,6-dideoxy-D-glucose + L-Glutamate ⇌ dTDP-3-amino-3,4,6-trideoxy-D-glucose + 2-Oxoglutarate  (cytosol)
   Genes: ag:AAC68680

Lipoic acid metabolism
1. octanoyl-[acp]:protein N6-octanoyltransferase (rxn07580_c), EC 2.3.1.181
   Apoprotein + Octanoyl-ACP ⇌ Protein N6-(octanoyl)lysine + H+ + ACP  (cytosol)
   Genes: pah:Poras_1205 or csto:CGC58_03645

Synthesis and degradation of ketone bodies
1. Hydroxymethylglutaryl Coenzyme A Lyase (rxn27937_c), EC 4.1.3.4
   HMG-CoA → Acetyl-CoA + Acetoacetate  (cytosol)
   Genes: csto:CGC58_01795

cyanate degradation
1. Carbonic acid hydro-lyase (rxn37640_c), EC 4.2.1.1
   H+ + H2CO3 ⇌ H2O + CO2  (cytosol)
   Genes: csto:CGC58_06105

L-lysine biosynthesis I
1. L-Aspartate-4-Semialdehyde Hydro-Lyase (Adding Pyruvate And Cyclizing) (rxn01644_c), EC 4.2.1.52
   Pyruvate + L-Aspartate4-semialdehyde → Dihydrodipicolinate + 2 H2O + H+  (cytosol)

iron reduction and absorption
1. RXN-9458.ce (rxn25583_c)
   2 Fe2+ [extracellular] ⇌ 2 Fe2+ [cytosol]

nitrogen fixation II (flavodoxin)
1. Reduced Flavodoxin:Dinitrogen Oxidoreductase (Atp-Hydrolysing) (rxn20288_c), EC 1.19.6.1
   H2O + ATP + 7 H+ + N2 + 6 Reduced-flavodoxins ⇌ ADP + Phosphate + 2 NH3 + 6 Oxidized-flavodoxins  (cytosol)

assimilatory sulfate reduction II
1. SULFITE-REDUCTASE-FERREDOXIN-RXN (rxn29004_c), EC 1.8.7.1
   6 Oxidized-ferredoxins + 3 H2O + H2S ⇌ 6 Reduced-ferredoxins + 6 H+ + Sulfite  (cytosol)

pyoverdine I biosynthesis
1. RXN-11126 (rxn21417_c)
   2 N5-formyl-N5-hydroxy-L-ornithine + L-2,4-Diaminobutyrate + L-Glutamate + L-Lysine + L-Arginine + 2 L-Serine + L-Tyrosine + 2 L-Threonine ⇌ ferribactin + 12 H2O  (cytosol)
2. rxn42091_c
   11 ATP + L-Glutamate + L-Lysine + L-Arginine + 2 L-Serine + L-Tyrosine + 2 L-Threonine + L-2,4-Diaminobutyrate + 2 N5-formyl-N5-hydroxy-L-ornithine ⇌ H2O + 11 PPi + 11 AMP + 22 H+ + ferribactin  (cytosol)

L-methionine biosynthesis IV (archaea)
1. rxn41427_c, EC 2.8.1.m
   3 H+ + H2S + L-Aspartate4-semialdehyde + 2 Reduced-ferredoxins ⇌ H2O + Homocysteine + 2 Oxidized-ferredoxins  (cytosol)